One subsystem of EMBL GEMs Pseudomonas jinjuensis JCM 21621, a genome-scale metabolic model of Pseudomonas jinjuensis JCM 21621: 4 reactions and 4 genes.
The model file names no subsystems; reactions are grouped by the subsystem or pathway that their identifiers have in BiGG, VMH, KEGG or MetaCyc, so a group may be only a fragment of its pathway.

1. Glyoxalate carboligase, EC 4.1.1.47
   2 Glyoxylate + H+ -> 2-Hydroxy-3-oxopropanoate + CO2  (cytosol)
   Genes: WP_084310763.1

2. Glycerate kinase, EC 2.7.1.31
   ATP + (R)-Glycerate -> 3-Phospho-D-glycerate + ADP + H+  (cytosol)
   Genes: WP_084313731.1

3. Glycolate dehydrogenase (NAD), EC 1.1.1.79
   Glyoxylate + H+ + NADH -> Glycolate + NAD+  (cytosol)
   Genes: WP_084313800.1 or WP_084314427.1

4. Glycolate dehydrogenase (NADP), EC 1.1.1.79
   Glyoxylate + H+ + NADPH -> Glycolate + NADP+  (cytosol)
   Genes: WP_084313800.1 or WP_084314427.1

Subsystem: Glyoxylate Metabolism